MapMan bin: Protein homeostasis > protein quality control > smallHsp holdase chaperone activities
Species: Solanum tuberosum
Database: MapMan bin assignment (Mercator4 v7, UniTato)
Identifier: 19.1.9
Parent bin: Protein homeostasis > protein quality control
Child terms with annotated genes: Protein homeostasis > protein quality control > smallHsp holdase chaperone activities > class-C-I protein (14); Protein homeostasis > protein quality control > smallHsp holdase chaperone activities > class-C-II protein (2); Protein homeostasis > protein quality control > smallHsp holdase chaperone activities > class-C-III protein (1); Protein homeostasis > protein quality control > smallHsp holdase chaperone activities > class-C-V protein (1); Protein homeostasis > protein quality control > smallHsp holdase chaperone activities > class-C-VI protein (1); Protein homeostasis > protein quality control > smallHsp holdase chaperone activities > class-C-VII protein (2); Protein homeostasis > protein quality control > smallHsp holdase chaperone activities > class-M-I protein (1); Protein homeostasis > protein quality control > smallHsp holdase chaperone activities > class-M-II protein (1); Protein homeostasis > protein quality control > smallHsp holdase chaperone activities > class-PX protein (1); Protein homeostasis > protein quality control > smallHsp holdase chaperone activities > class-P protein (1); Protein homeostasis > protein quality control > smallHsp holdase chaperone activities > class-ER protein (2); Protein homeostasis > protein quality control > smallHsp holdase chaperone activities > small-HSP-like chaperone *(HSP1/2) (9)

Protein homeostasis > protein quality control > smallHsp holdase chaperone activities > class-C-I protein (14):
- LOC102606436 (17.6 kDa class I heat shock protein)
- Soltu.DM.06G031840
- Soltu.DM.06G031850
- Soltu.DM.06G031870
- Soltu.DM.06G031880
- Soltu.DM.09G009430
- Soltu.DM.09G009440
- Soltu.DM.09G009450
- Soltu.DM.09G009460
- Soltu.DM.09G009470
- Soltu.DM.09G017180
- Soltu.DM.12G026320
- Soltu.DM.12G026330
- Sotub06g032360

Protein homeostasis > protein quality control > smallHsp holdase chaperone activities > class-C-II protein (2):
Soltu.DM.08G012580, Soltu.DM.08G012670

Protein homeostasis > protein quality control > smallHsp holdase chaperone activities > class-C-III protein (1):
- Soltu.DM.03G037330

Protein homeostasis > protein quality control > smallHsp holdase chaperone activities > class-C-V protein (1):
Soltu.DM.02G020010

Protein homeostasis > protein quality control > smallHsp holdase chaperone activities > class-C-VI protein (1):
Soltu.DM.07G025410

Protein homeostasis > protein quality control > smallHsp holdase chaperone activities > class-C-VII protein (2):
- Soltu.DM.08G024990
- Soltu.DM.08G025000

Protein homeostasis > protein quality control > smallHsp holdase chaperone activities > class-M-I protein (1):
Soltu.DM.08G024980

Protein homeostasis > protein quality control > smallHsp holdase chaperone activities > class-M-II protein (1):
- Soltu.DM.12G010920

Protein homeostasis > protein quality control > smallHsp holdase chaperone activities > class-PX protein (1):
Soltu.DM.04G008820

Protein homeostasis > protein quality control > smallHsp holdase chaperone activities > class-P protein (1):
Soltu.DM.03G021700

Protein homeostasis > protein quality control > smallHsp holdase chaperone activities > class-ER protein (2):
Soltu.DM.01G041960, Soltu.DM.03G027830

Protein homeostasis > protein quality control > smallHsp holdase chaperone activities > small-HSP-like chaperone *(HSP1/2) (9):
Soltu.DM.03G000240 Soltu.DM.06G015380 Soltu.DM.09G019950 Soltu.DM.09G024510 Soltu.DM.06G015350 Soltu.DM.06G034670 Soltu.DM.06G015260 Soltu.DM.06G015160 Soltu.DM.06G015290
